Cell wall organisation > lignin > monolignol biosynthesis
Brassica napus, MapMan bin assignment (PLAZA 5.0)

Identifier: 21.6.1
Parent bin: Cell wall organisation > lignin
Child terms with annotated genes: Cell wall organisation > lignin > monolignol biosynthesis > hydroxycinnamoyl-CoA:quinate/shikimate O-hydroxycinnamoyltransferase (HCT) (4); Cell wall organisation > lignin > monolignol biosynthesis > Cyt-P450 hydroxylase electron supply (12); Cell wall organisation > lignin > monolignol biosynthesis > p-coumaroyl shikimate/quinate 3'-hydroxylase (C3'H) (8); Cell wall organisation > lignin > monolignol biosynthesis > caffeoyl shikimate esterase (CSE) (5); Cell wall organisation > lignin > monolignol biosynthesis > caffeoyl-CoA 3-O-methyltransferase (CCoA-OMT) (20); Cell wall organisation > lignin > monolignol biosynthesis > cinnamoyl-CoA reductase (CCR) (8); Cell wall organisation > lignin > monolignol biosynthesis > ferulate 5-hydroxylase (F5H) (9); Cell wall organisation > lignin > monolignol biosynthesis > caffeic acid O-methyltransferase (COMT) (11); Cell wall organisation > lignin > monolignol biosynthesis > cinnamyl-alcohol dehydrogenase (6); Cell wall organisation > lignin > monolignol biosynthesis > Cyt-P450 hydroxylase scaffold protein (MSBP) (10)

Cell wall organisation > lignin > monolignol biosynthesis > hydroxycinnamoyl-CoA:quinate/shikimate O-hydroxycinnamoyltransferase (HCT) (4):
A01p21550, A07p00200, C01p26920, C07p00490

Cell wall organisation > lignin > monolignol biosynthesis > Cyt-P450 hydroxylase electron supply (12):
- A01p07920
- A01p15880
- A01p15890
- A03p55340
- A03p59610
- A08p19350
- C01p08840
- C01p19820
- C01p19840
- C03p88810
- C07p53630
- C07p57650

Cell wall organisation > lignin > monolignol biosynthesis > p-coumaroyl shikimate/quinate 3'-hydroxylase (C3'H) (8):
A03p23020 A04p31250 A05p01950 A07p29350 C03p27310 C04p02290 C04p68640 C06p33240

Cell wall organisation > lignin > monolignol biosynthesis > caffeoyl shikimate esterase (CSE) (5):
C06p08230 C06p08210 A06p01640 C06p08250 C06p14280

Cell wall organisation > lignin > monolignol biosynthesis > caffeoyl-CoA 3-O-methyltransferase (CCoA-OMT) (20):
- A01p17500
- A01p17510
- A02p14620
- A02p14640
- A03p62580
- A07p12400
- A07p34510
- A08p11180
- A08p17170
- A08p26760
- C01p22070
- C02p23690
- C02p23710
- C02p23740
- C03p73240
- C03p86140
- C03p89130
- C06p42000
- C07p18330
- C07p60140

Cell wall organisation > lignin > monolignol biosynthesis > cinnamoyl-CoA reductase (CCR) (8):
C06p53670, A06p11970, C08p44670, A07p44860, A02p23140, A09p61080, C05p14170, C02p36900

Cell wall organisation > lignin > monolignol biosynthesis > ferulate 5-hydroxylase (F5H) (9):
A01p02540, A03p64120, A06p33370, A06p48740, C01p02720, C03p58960, C07p61600, C07p63400, C09p72500

Cell wall organisation > lignin > monolignol biosynthesis > caffeic acid O-methyltransferase (COMT) (11):
C03p17280, A03p57460, A03p14780, C09p44460, A02p10520, C01p24020, C07p55670, A10p11480, A10p11460, C09p44420, C09p44400

Cell wall organisation > lignin > monolignol biosynthesis > cinnamyl-alcohol dehydrogenase (6):
- A05p30150
- C05p45580
- A01p04200
- C01p04580
- A03p62750
- C07p60330

Cell wall organisation > lignin > monolignol biosynthesis > Cyt-P450 hydroxylase scaffold protein (MSBP) (10):
A04p19290, A05p16880, A06p18860, A06p27980, A10p09940, C03p65900, C04p54750, C06p16670, C08p23860, C09p41650
